# Glycosphingolipid biosynthesis - ganglio series - Lepeophtheirus salmonis (salmon louse)
KEGG pathway lsm00604
Organism: Lepeophtheirus salmonis (salmon louse) (Eukaryotes > Animals > other Arthropods > Crustaceans)
The steps and any description are KEGG's general ones. This genome's genes are matched to them by orthology.
Class: Metabolism > Glycan biosynthesis and metabolism

[Reactions]
- GM1 => GM2. GM1 + H2O <=> GM2 + D-Galactose (R06010, EC 3.2.1.23). Catalysed by beta-galactosidase: Ect3 (121124303).
- GM2 => GM3. GM2 + H2O <=> GM3 + N-Acetyl-D-galactosamine (R06004, EC 3.2.1.52). Catalysed by hexosaminidase: 121113680, 121115786, 121124347.

[Other genes on the map]
- 121117033: acetyl-coenzyme A transporter 1 [K03372; EC 2.3.1.-]
